Organism: Martinezella paranaensis. Proteins placed by automatic annotation (unreviewed entries).

Sub-pathway: L-serine from 3-phospho-D-glycerate
Step 1 of 3: phosphoglycerate dehydrogenase (EC 1.1.1.95). Genes: GGD50_001445 (A0A7W9D0J2)
  (2R)-3-phosphoglycerate + NAD(+) = 3-phosphooxypyruvate + NADH + H(+) [RHEA:12641]
Step 1 of 3: phosphoglycerate dehydrogenase (EC 1.1.1.95); 2-oxoglutarate reductase (EC 1.1.1.399). Genes: GGD50_004016 (A0A7W8XTU0)
  (2R)-3-phosphoglycerate + NAD(+) = 3-phosphooxypyruvate + NADH + H(+) [RHEA:12641]
  (R)-2-hydroxyglutarate + NAD(+) = 2-oxoglutarate + NADH + H(+) [RHEA:49612]
Step 2 of 3: phosphoserine transaminase (EC 2.6.1.52). Genes: GGD50_001446 (A0A7W8XNW1)
  O-phospho-L-serine + 2-oxoglutarate = 3-phosphooxypyruvate + L-glutamate [RHEA:14329]
Step 3 of 3: phosphoserine phosphatase (EC 3.1.3.3). Genes: GGD50_002073 (A0A7W8XPZ6)
  O-phospho-D-serine + H2O = D-serine + phosphate [RHEA:24873]
  O-phospho-L-serine + H2O = L-serine + phosphate [RHEA:21208]

Pathway: L-serine biosynthesis (amino-acid biosynthesis) in Martinezella paranaensis.
